Organism: Hemiprocne comata. Proteins placed by automatic annotation (unreviewed entries).

Sub-pathway: GDP-L-fucose from GDP-alpha-D-mannose
Step 1 of 2: GDP-mannose 4,6-dehydratase (EC 4.2.1.47). Genes: Gmds (HEMCOM_R04224, A0A7K9CTC7)
  GDP-alpha-D-mannose = GDP-4-dehydro-alpha-D-rhamnose + H2O [RHEA:23820]
Step 2 of 2: GDP-L-fucose synthase (EC 1.1.1.271). Genes: Tsta3 (HEMCOM_R05489, A0A7K9CVN7)
  GDP-beta-L-fucose + NADP(+) = GDP-4-dehydro-alpha-D-rhamnose + NADPH + H(+) [RHEA:18885]

Pathway: GDP-L-fucose biosynthesis via de novo pathway (nucleotide-sugar biosynthesis) in Hemiprocne comata.
